Tetrahydrofolate interconversion in Chitinophaga jiangningensis

Class: One-carbon metabolism. Proteins placed by automatic annotation (unreviewed entries).

Member: glycine hydroxymethyltransferase (EC 2.1.2.1). Genes: glyA (SAMN05444266_101802, A0A1M6WX95)
  (6R)-5,10-methylene-5,6,7,8-tetrahydrofolate + glycine + H2O = (6S)-5,6,7,8-tetrahydrofolate + L-serine [RHEA:15481]
Member: methylenetetrahydrofolate reductase (NADH) (EC 1.5.1.54); methylenetetrahydrofolate reductase [NAD(P)H] (EC 1.5.1.20). Genes: SAMN05444266_107462 (A0A1M7I0W2)
  (6S)-5-methyl-5,6,7,8-tetrahydrofolate + NAD(+) = (6R)-5,10-methylene-5,6,7,8-tetrahydrofolate + NADH + H(+) [RHEA:19821]
Member: methylenetetrahydrofolate dehydrogenase (NADP(+)) (EC 1.5.1.5); methenyltetrahydrofolate cyclohydrolase (EC 3.5.4.9). Genes: folD (SAMN05444266_101446, A0A1M6W1M7)
  (6R)-5,10-methylene-5,6,7,8-tetrahydrofolate + NADP(+) = (6R)-5,10-methenyltetrahydrofolate + NADPH [RHEA:22812]
  (6R)-5,10-methenyltetrahydrofolate + H2O = (6R)-10-formyltetrahydrofolate + H(+) [RHEA:23700]
Other members. Genes: SAMN05444266_104134 (A0A1M7BZ35)
